Pentose phosphate pathway in Pseudomonas aeruginosa PAO1

Class: Carbohydrate degradation. Proteins placed by automatic annotation (unreviewed entries).

Sub-pathway: D-ribulose 5-phosphate from D-glucose 6-phosphate (oxidative stage)
Step 1 of 3: glucose-6-phosphate dehydrogenase (NADP(+)) (EC 1.1.1.49); glucose-6-phosphate dehydrogenase [NAD(P)(+)] (EC 1.1.1.363). Genes: zwf (PA5439, Q9HTC7)
  D-glucose 6-phosphate + NADP(+) = 6-phospho-D-glucono-1,5-lactone + NADPH + H(+) [RHEA:15841]
